Clusters of the STRING functional association network
Organism: Manihot esculenta

Mixed, incl. Lactaldehyde dehydrogenase activity, and Enolase: A0A251J8T0, A0A251K707, A0A251KEK0, A0A2C9U1B1, A0A2C9UBA1, A0A2C9UHP4, A0A2C9UI82, A0A2C9UMM3, A0A2C9USE4, A0A2C9V8B3, A0A2C9VAP6, A0A2C9VEP7, A0A2C9VLK6, A0A2C9VM64, A0A2C9VPR8, A0A2C9WE85, A0A2C9WH50, A0A2C9WLK8, A0A2C9WNQ8
Enolase, and Phosphoglycerate mutase activity: A0A251J8T0, A0A251K707, A0A251KEK0, A0A2C9U1B1, A0A2C9USE4, A0A2C9V8B3, A0A2C9VAP6, A0A2C9WE85, A0A2C9WH50, A0A2C9WLK8, A0A2C9WNQ8
Mixed, incl. Glucose catabolic process, and D-serine metabolic process: A0A251K707, A0A2C9USE4, A0A2C9VAP6, A0A2C9WH50, A0A2C9WLK8
Triglyceride mobilization, and Glyceraldehyde-3-phosphate dehydrogenase, type I: A0A2C9UZQ3, A0A2C9VCR4, A0A2C9VQ42, A0A2C9VRT6, A0A2C9VRX3
Glyceraldehyde 3-phosphate dehydrogenase, active site, and Triosephosphate isomerase: A0A2C9UIP0, A0A2C9USR9, A0A2C9V9W6, A0A2C9W227, A0A2C9WG66
Fructose-bisphosphate aldolase class-I active site, and Glyceraldehyde-3-phosphate dehydrogenase, type I: MANES_S109200, A0A251JVW4, A0A2C9U016, A0A2C9U7P9, A0A2C9UK69, A0A2C9UKA2, PFK-5, A0A2C9UZ93, A0A2C9V2G8, A0A2C9VH59, A0A2C9VKX5, A0A2C9VNE9, A0A2C9VRW1, A0A2C9VY26, A0A2C9W0B5, A0A2C9W0L7, A0A2C9W189, A0A2C9WCJ2
Fructose-bisphosphate aldolase class-I active site, and glyceraldehyde-3-phosphate dehydrogenase (NADP+) (phosphorylating) activity: MANES_S109200, A0A251JVW4, A0A2C9U016, A0A2C9UKA2, PFK-5, A0A2C9UZ93, A0A2C9V2G8, A0A2C9VKX5, A0A2C9VNE9, A0A2C9VY26, A0A2C9W0B5, A0A2C9W189, A0A2C9WCJ2
Sedoheptulose-1,7-bisphosphatase, and Fructose-bisphosphate aldolase class-I active site: A0A2C9U016, A0A2C9UKA2, A0A2C9V2G8, A0A2C9VKX5, A0A2C9VNE9, A0A2C9WCJ2
Triglyceride mobilization, and Glyceraldehyde-3-phosphate dehydrogenase, type I: A0A2C9U7P9, A0A2C9UK69, A0A2C9VH59, A0A2C9VRW1, A0A2C9W0L7
Pentose phosphate pathway, and Hexokinase, N-terminal: A0A251KSS9, A0A251LVL4, PFP-ALPHA, A0A2C9TZQ4, A0A2C9U0T4, A0A2C9U253, A0A2C9U3M5, A0A2C9U5R1, PFK, A0A2C9UBP8, PFK-2, A0A2C9UFR9, PFK-3, PFK-4, PFK-6, A0A2C9V6X9, A0A2C9V9H3, PFK-7, A0A2C9VC28, A0A2C9VF17, A0A2C9VK50, A0A2C9VS79, A0A2C9VSS9, A0A2C9VVI6, PFP-ALPHA-2, A0A2C9VZ04, A0A2C9W287, A0A2C9WDY5, A0A2C9WE65, A0A2C9WFB9, A0A2C9WIT7, A0A2C9WJR8
Pentose phosphate pathway, and Hexokinase, N-terminal: A0A251KSS9, A0A251LVL4, PFP-ALPHA, A0A2C9TZQ4, A0A2C9U0T4, A0A2C9U253, A0A2C9U5R1, A0A2C9UBP8, A0A2C9UFR9, PFK-3, PFK-4, PFK-6, A0A2C9V9H3, A0A2C9VC28, A0A2C9VF17, A0A2C9VK50, A0A2C9VS79, A0A2C9VSS9, A0A2C9VVI6, PFP-ALPHA-2, A0A2C9VZ04, A0A2C9W287, A0A2C9WDY5, A0A2C9WE65, A0A2C9WFB9, A0A2C9WIT7, A0A2C9WJR8
Pentose phosphate pathway: PFP-ALPHA, A0A2C9U0T4, A0A2C9U253, A0A2C9U5R1, A0A2C9UBP8, A0A2C9UFR9, PFK-3, PFK-6, A0A2C9V9H3, A0A2C9VC28, A0A2C9VF17, A0A2C9VK50, A0A2C9VS79, A0A2C9VVI6, PFP-ALPHA-2, A0A2C9VZ04, A0A2C9W287, A0A2C9WDY5, A0A2C9WFB9, A0A2C9WIT7
Gluconeogenesis, and Phosphoglucomutase: A0A2C9U0T4, A0A2C9U5R1, A0A2C9UFR9, A0A2C9VS79, A0A2C9VZ04, A0A2C9WDY5
Transaldolase type 2, and Fructose-1,6-bisphosphatase: PFP-ALPHA, A0A2C9U253, A0A2C9VC28, A0A2C9VF17, A0A2C9VVI6, A0A2C9WFB9
Mixed, incl. Ribosomal protein S13, and Ribosomal S17: A0A251K8D8, A0A2C9U897, A0A2C9UEI1, A0A2C9UJR3, A0A2C9UWW6, A0A2C9V564, A0A2C9V5X0, A0A2C9VF52, A0A2C9WF78, A0A2C9WFU9
GDP-mannose biosynthetic process, and Hexokinase, N-terminal: A0A251KSS9, A0A251LVL4, A0A2C9TZQ4, A0A2C9VSS9, A0A2C9WE65, A0A2C9WJR8
Histidine phosphatase superfamily (branch 1), and Phosphoglycerate mutase family: A0A2C9UA10, A0A2C9USS4, A0A2C9V3Q6, A0A2C9VSG8, A0A2C9W0Z8
Mixed, incl. glucose-6-phosphate isomerase activity, and Fructose 1,6-bisphosphate metabolic process: A0A2C9U098, A0A2C9U1Y9, A0A2C9UJ79, A0A2C9UN25, A0A2C9UPE6, A0A2C9USA8, A0A2C9UU37, A0A2C9UZK8, A0A2C9VGB6, A0A2C9VKS8, A0A2C9VWS6, A0A2C9W0P2
Mixed, incl. glucose-6-phosphate isomerase activity, and 6-phosphofructokinase activity: A0A2C9U098, A0A2C9UN25, A0A2C9UPE6, A0A2C9VGB6, A0A2C9W0P2
Mixed, incl. Ribosomal protein S13, and Ribosomal protein S10, conserved site: A0A2C9U897, A0A2C9UEI1, A0A2C9UJR3, A0A2C9WF78, A0A2C9WFU9
Glucose-6-phosphate 1-epimerase, and Phosphoglycerate mutase 1: A0A251L2J3, A0A2C9UG47, A0A2C9UQG1, A0A2C9VR40, A0A2C9VSP6
Pentose-phosphate shunt, and Phosphoribulokinase: MANES_S077000, MANES_S031800, A0A251JK24, A0A251KP67, A0A251KVS0, A0A251LMP3, A0A251LQ27, A0A2C9U6Q2, A0A2C9U7S8, A0A2C9UEV1, A0A2C9UGY1, A0A2C9UH03, A0A2C9UHE4, A0A2C9UHG2, A0A2C9UK61, A0A2C9UKV2, A0A2C9UMG0, A0A2C9UP44, A0A2C9VBU0, A0A2C9VCL2, A0A2C9VG03, A0A2C9VNB4, A0A2C9VNW1, A0A2C9VPA4, A0A2C9VV73, A0A2C9VWP2, A0A2C9VXQ6, A0A2C9W0T9, A0A2C9W585, A0A2C9W9Y7, A0A2C9WBR8, A0A2C9WF31, A0A2C9WHN8
Pentose-phosphate shunt, non-oxidative branch, and Phosphoribulokinase: MANES_S031800, A0A251KP67, A0A2C9U7S8, A0A2C9UEV1, A0A2C9UGY1, A0A2C9UH03, A0A2C9UHG2, A0A2C9UKV2, A0A2C9UMG0, A0A2C9VCL2, A0A2C9VG03, A0A2C9VNB4, A0A2C9VV73, A0A2C9W0T9, A0A2C9W585, A0A2C9W9Y7, A0A2C9WBR8, A0A2C9WF31
Pentose-phosphate shunt, non-oxidative branch, and Phosphoribulokinase: MANES_S031800, A0A251KP67, A0A2C9U7S8, A0A2C9UGY1, A0A2C9UHG2, A0A2C9UKV2, A0A2C9VCL2, A0A2C9VG03, A0A2C9W0T9, A0A2C9W585, A0A2C9W9Y7, A0A2C9WBR8
Phosphoribulokinase, and Ribulose-phosphate 3-epimerase: MANES_S031800, A0A251KP67, A0A2C9UGY1, A0A2C9UKV2, A0A2C9VCL2, A0A2C9VG03
Cobalt, and Pentose shunt: A0A2C9U7S8, A0A2C9UHG2, A0A2C9W0T9, A0A2C9W585, A0A2C9W9Y7, A0A2C9WBR8
Ribose-5-phosphate isomerase, type A, subgroup, and Ribose-phosphate pyrophosphokinase, bacterial-type: A0A2C9UEV1, A0A2C9UH03, A0A2C9UMG0, A0A2C9VNB4, A0A2C9VV73, A0A2C9WF31
Pentose-phosphate shunt, oxidative branch, and 6-phosphogluconolactonase, DevB-type: MANES_S077000, A0A251JK24, A0A251KVS0, A0A251LMP3, A0A251LQ27, A0A2C9U6Q2, A0A2C9UHE4, A0A2C9UK61, A0A2C9UP44, A0A2C9VBU0, A0A2C9VWP2, A0A2C9VXQ6, A0A2C9WHN8
D-gluconate metabolic process, and 6-phosphogluconolactonase, DevB-type: A0A251KVS0, A0A251LMP3, A0A251LQ27, A0A2C9U6Q2, A0A2C9UK61, A0A2C9VBU0, A0A2C9WHN8
Citrate cycle (TCA cycle): A0A251IX88, A0A251J3I8, A0A251JXL1, A0A251KIS2, A0A251LD04, A0A251LG18, A0A2C9U5S0, A0A2C9U6X9, A0A2C9U740, A0A2C9U900, A0A2C9UA16, A0A2C9UCM7, A0A2C9UCS2, A0A2C9UDE0, A0A2C9UEJ4, A0A2C9UHC7, A0A2C9UJZ5, A0A2C9UNG8, A0A2C9UPQ2, A0A2C9UQV0, A0A2C9URG3, A0A2C9URK3, A0A2C9UU47, A0A2C9UUG7, A0A2C9UUN4, A0A2C9V1D3, A0A2C9V6A9, A0A2C9V8F3, A0A2C9VBV3, A0A2C9VDL7, A0A2C9VJ69, A0A2C9VVW6, A0A2C9VZS3, A0A2C9W4Z5, A0A2C9W6F0, A0A2C9W6Z7, A0A2C9W9K2, A0A2C9WC54, A0A2C9WCY7, A0A2C9WEL7, A0A2C9WFG6, A0A2C9WK80, A0A2C9WKE4, A0A2C9WLH7, A0A2C9WLL6, A0A2C9WN00, A0A2C9WQY6
Tricarboxylic acid cycle: A0A251J3I8, A0A251JXL1, A0A251KIS2, A0A251LG18, A0A2C9U5S0, A0A2C9U740, A0A2C9U900, A0A2C9UCM7, A0A2C9UHC7, A0A2C9UPQ2, A0A2C9URG3, A0A2C9URK3, A0A2C9UUG7, A0A2C9UUN4, A0A2C9V1D3, A0A2C9V6A9, A0A2C9V8F3, A0A2C9VDL7, A0A2C9VJ69, A0A2C9VZS3, A0A2C9W4Z5, A0A2C9WCY7, A0A2C9WEL7, A0A2C9WFG6, A0A2C9WK80, A0A2C9WKE4, A0A2C9WLH7, A0A2C9WN00
Isocitrate metabolic process, and Citrate metabolic process: A0A251KIS2, A0A251LG18, A0A2C9U740, A0A2C9U900, A0A2C9URK3, A0A2C9UUG7, A0A2C9V6A9, A0A2C9V8F3, A0A2C9VDL7, A0A2C9VJ69, A0A2C9WCY7, A0A2C9WFG6, A0A2C9WK80, A0A2C9WLH7
Isocitrate metabolic process, and 2-oxoglutarate dehydrogenase N-terminus: A0A251KIS2, A0A2C9U740, A0A2C9U900, A0A2C9V8F3, A0A2C9VDL7, A0A2C9WCY7, A0A2C9WFG6, A0A2C9WLH7
Tricarboxylic acid cycle enzyme complex, and Succinate dehydrogenase activity: A0A251J3I8, A0A251JXL1, A0A2C9UHC7, A0A2C9UPQ2, A0A2C9URG3, A0A2C9UUN4, A0A2C9V1D3, A0A2C9VZS3, A0A2C9W4Z5, A0A2C9WEL7, A0A2C9WKE4, A0A2C9WN00
Succinate dehydrogenase activity, and Fumarase C C-terminus: A0A2C9UHC7, A0A2C9URG3, A0A2C9W4Z5, A0A2C9WEL7, A0A2C9WKE4, A0A2C9WN00
succinate-CoA ligase complex, and Succinyltransferase activity: A0A251J3I8, A0A251JXL1, A0A2C9UPQ2, A0A2C9UUN4, A0A2C9V1D3, A0A2C9VZS3
Mixed, incl. U11-48K-like CHHC zinc finger, and Pectinesterase inhibitor, plant: A0A251J250, A0A251K7Y2, A0A2C9UWB6, A0A2C9V319, A0A2C9WF38
ATP citrate synthase activity, and Malate dehydrogenase, active site: A0A251IX88, A0A251LD04, A0A2C9U6X9, A0A2C9UDE0, A0A2C9UEJ4, A0A2C9UNG8, A0A2C9UQV0, A0A2C9UU47, A0A2C9VBV3, A0A2C9W6F0, A0A2C9W6Z7, A0A2C9W9K2, A0A2C9WC54, A0A2C9WLL6, A0A2C9WQY6
ATP citrate synthase activity, and Citrate synthase activity: A0A251IX88, A0A251LD04, A0A2C9U6X9, A0A2C9UDE0, A0A2C9UNG8, A0A2C9UU47, A0A2C9VBV3, A0A2C9W6Z7, A0A2C9WC54, A0A2C9WLL6
ATP citrate synthase activity: A0A251LD04, A0A2C9UDE0, A0A2C9UNG8, A0A2C9VBV3, A0A2C9WC54
